Organism: Homo sapiens
Evidence: text mining, prediction, high-throughput screens or automatic expansion of pathway diagrams; not curated as such by hand

Text-mined or predicted regulation:
- Transcription factors without a cited paper, each regulates transcription of [this gene product]: CTCF, ETS1, HNF4A, PRDM14, TFAP2C [PAZAR, DoRothEA confidence D]; GABPA, TCF4 [ENCODE-proximal]

Intercellular roles and location: intracellular, plasma membrane transmembrane, transmembrane

Target: SSR2
Identifier: P43308
Protein name: Translocon-associated protein subunit beta